Biosynthesis of various plant secondary metabolites - Methylomonas denitrificans
KEGG pathway mdn00999
Organism: Methylomonas denitrificans (Prokaryotes > Bacteria > other Gammaproteobacteria > Methylomonas)
Derived from the reference map by orthology, which does not show that the pathway is active here.
Class: Metabolism > Biosynthesis of other secondary metabolites

## Reactions
- L-Methionine => S-Adenosyl-L-methionine. Orthophosphate + Diphosphate + S-Adenosyl-L-methionine <=> ATP + L-Methionine + H2O (R00177, EC 2.5.1.6). Catalysed by S-adenosylmethionine synthetase: JT25_013015.
- cis-beta-D-Glucosyl-2-hydroxycinnamate => cis-2-Hydroxycinnamate. cis-beta-D-Glucosyl-2-hydroxycinnamate + H2O <=> cis-2-Hydroxycinnamate + D-Glucose (R04998, EC 3.2.1.21). Catalysed by beta-glucosidase: JT25_018655.
- 3-Dehydroshikimate => 3,5-Dehydroshikimate. 3-Dehydroshikimate + NADP+ <=> 3,5-Dehydroshikimate + NADPH + H+ (R12885, EC 1.1.1.25). Catalysed by shikimate dehydrogenase: aroE (JT25_012630).
